# Chromatin organisation > post-translational histone modification > histone acetylation > NuA4 histone acetyltransferase complex > Piccolo module > component EPL1

Organism: Cardamine hirsuta
Source: MapMan bin assignment (PLAZA 5.0)

Genes assigned to this bin (2):
- CARHR017150
- CARHR072690

Identifier: 12.3.1.1.1.1
Parent bin: Chromatin organisation > post-translational histone modification > histone acetylation > NuA4 histone acetyltransferase complex > Piccolo module
